# Protein modification > glycosylation > N-linked glycosylation > dolichol-phosphate-linked oligosaccharide precursor assembly > alpha-1,3-mannosyltransferase (ALG3)

Organism: Selaginella moellendorffii
Source: MapMan bin assignment (PLAZA 5.0)

Genes assigned to this bin (1):
- SMO111G0159

Identifier: 18.1.1.4.7
Parent bin: Protein modification > glycosylation > N-linked glycosylation > dolichol-phosphate-linked oligosaccharide precursor assembly
